Lipoprotein biosynthesis (signal peptide cleavage) in Hanstruepera neustonica

Class: Protein modification. Proteins placed by automatic annotation (unreviewed entries).

Other members. Genes: lspA (C1T31_06380, A0A2K1E0Z9), lspA (C1T31_02160, A0A2K1E408)
